L-lysine biosynthesis via DAP pathway in Halonotius terrestris

Class: Amino-acid biosynthesis. Proteins placed by automatic annotation (unreviewed entries).

Sub-pathway: (S)-tetrahydrodipicolinate from L-aspartate
Step 3 of 4: 4-hydroxy-tetrahydrodipicolinate synthase (EC 4.3.3.7). Genes: dapA (EGH24_01590, A0A8J8PDW3)
  L-aspartate 4-semialdehyde + pyruvate = (2S,4S)-4-hydroxy-2,3,4,5-tetrahydrodipicolinate + H2O + H(+) [RHEA:34171]
Step 4 of 4: 4-hydroxy-tetrahydrodipicolinate reductase (EC 1.17.1.8). Genes: dapB (EGH24_01585, A0A8J8PBT0)
  (S)-2,3,4,5-tetrahydrodipicolinate + NAD(+) + H2O = (2S,4S)-4-hydroxy-2,3,4,5-tetrahydrodipicolinate + NADH + H(+) [RHEA:35323]
  (S)-2,3,4,5-tetrahydrodipicolinate + NADP(+) + H2O = (2S,4S)-4-hydroxy-2,3,4,5-tetrahydrodipicolinate + NADPH + H(+) [RHEA:35331]

Sub-pathway: L-lysine from DL-2,6-diaminopimelate
Step 1 of 1: diaminopimelate decarboxylase (EC 4.1.1.20). Genes: lysA (EGH24_01565, A0A8J8PDU6)
  meso-2,6-diaminopimelate + H(+) = L-lysine + CO2 [RHEA:15101]
